Target: Gga1
Organism: Rattus norvegicus (translated from human by orthology)
Identifier: A0A8I6GLY6

Regulation collected from pathway and interaction resources:
1. Csnk2a1 (Casein kinase II subunit alpha) inhibits Gga1 [PhosphoSite, SIGNOR, iPTMnet; PMID 12060753, 14690499, 26053850]
2. A6J4J4 acts on Gga1 [SPIKE; PMID 17525332]
3. Binding partners, no direction known: A0A0G2JZP9 [HINT, HPRD, IntAct, Lit-BM-17, SPIKE; PMID 20676133, 25195858, 37219487, 15231748]; A0A8I6A547 [DOMINO, HPRD, Lit-BM-17, SPIKE; PMID 11387475, 15044437]; A6KJW4 [DOMINO, HINT, HPRD, IntAct, Lit-BM-17, SPIKE; PMID 11387475, 11390366, 11859375, 11859376, 15117318, 20676133, 37219487, 12060753, 14567678]; Aftph [HPRD, LMPID; PMID 14665628]; Ap1g1 [BioGRID, LMPID; PMID 12215646, 14973137]; Arf1 [BioGRID, HINT, HPRD, Lit-BM-17, SPIKE; PMID 12636914, 11950392, 15143060, 10747089, 21198641, 17145710]; Arf3 [BioGRID, HINT, Lit-BM-17; PMID 14690499, 10749927, 11950392, 12221117]; Arf6 [HINT, InnateDB; PMID 11950392, 22170068, 23603394]; Bace1 [HINT, IntAct, Lit-BM-17; PMID 14567678, 15117318, 15466887, 15886016, 26053850]; Ccdc91 [BioGRID, HINT, HPRD, Lit-BM-17; PMID 12808037, 12858163, 17596511, 33961781]; Dtnb [HuRI, IntAct; PMID 25416956]; Gga1 [HINT, HPRD; PMID 11859376, 12808037, 12858163, 14567678, 14638859, 15117318, 17506864, 20015111, 11821067]; Gga2 [HINT, IntAct; PMID 14638859, 33961781]; Hgs [DOMINO, SPIKE; PMID 15611048]; Lrp3 [DOMINO, HPRD, Lit-BM-17, SPIKE; PMID 11390366]; M6pr [DOMINO, HPRD, Lit-BM-17, SPIKE; PMID 11387475, 15044437]; Rabep1 [HINT, HPRD, IntAct, Lit-BM-17, SPIKE; PMID 12505986, 14637142, 14665628, 15143060, 15457209, 16473621, 10747088, 14636058, 17145710]; Rabgef1 [HINT, HPRD, Lit-BM-17; PMID 12505986, 15143060]; Rnf11l2 [HINT, HPRD, IntAct, Lit-BM-17, SPIKE; PMID 20676133, 25195858, 37219487, 15231748]; Rps27a [HPRD, SPIKE; PMID 15143060, 17145710]; Smad3 [HPRD, SPIKE; PMID 15231748]; Sorl1 [BioGRID, DOMINO, HINT, HPRD, IntAct, Lit-BM-17, SPIKE; PMID 17855360, 11821067, 20015111, 26053850, 30679749]; Sort1 [DOMINO, HINT, HPRD, IntAct, Lit-BM-17, SPIKE; PMID 11390366, 11821067, 11859376, 20015111, 20676133]; Synrg [HINT, HPRD, Lit-BM-17, SPIKE; PMID 10747088, 10814529]; Tsg101 [HPRD, SPIKE; PMID 15143060, 17145710]; Ubc [BioGRID, HINT, InnateDB, Lit-BM-17; PMID 17494868, 14660606, 15143060, 19285159]